Two-component system - Gilliamella apis
KEGG pathway gaq02020
Organism: Gilliamella apis (Prokaryotes > Bacteria > other Gammaproteobacteria > Gilliamella)
Projected from a reference pathway through KEGG orthologs, so not all of it need apply to this organism.
Class: Environmental Information Processing > Signal transduction

Two-component signal transduction systems enable bacteria to sense, respond, and adapt to changes in their environment or in their intracellular state. Each two-component system consists of a sensor protein-histidine kinase (HK) and a response regulator (RR). In the prototypical two-component pathway, the sensor HK phosphorylates its own conserved His residue in response to a signal(s) in the environment. Subsequently, the phosphoryl group of HK is transferred onto a specific Asp residue on the RR. The activated RR can then effect changes in cellular physiology, often by regulating gene expression. Two-component pathways thus often enable cells to sense and respond to stimuli by inducing changes in transcription.

Interactions and regulation (reference wiring, genes placed by orthology)
Nitrate/Nitrite is linked to narX (relation type not given).
narX activates narL by phosphorylation.
narL represses expression of RAM11_11410 [frdC] and frdD.
narL induces expression of fdxH.
cpxA activates RAM11_11080 [cpxR] by phosphorylation.
Fe3+ is linked to pmrB (relation type not given).
pmrB activates pmrA by phosphorylation.
Copper is linked to RAM11_08300 [cusS] (relation type not given).
RAM11_08300 [cusS] activates RAM11_08305 [cusR] by phosphorylation.
glnD activates glnB.
glnB activates glnL.
glnL activates glnG by phosphorylation.
glnG induces expression of glnA.
Nitrogen is linked to glnL (relation type not given).
Colistin (INN)/Polymyxin B (INN) is linked to RAM11_11865 [parS] (relation type not given).
Citrate is linked to RAM11_03925 [dpiB] (relation type not given).
RAM11_03925 [dpiB] activates RAM11_03930 [dpiA] by phosphorylation.
RAM11_03930 [dpiA] induces expression of citC, citD, citE, citF, citX and citG.
(S)-Malate is linked to dcuS (relation type not given).
dcuS activates RAM11_10815 [malR].
RAM11_10815 [malR] induces expression of RAM11_10805 [ME2] and RAM11_10800 [maeN].
flgM inhibits RAM11_01370 [fliA].

Genes
RAM11_07315: phosphatase PAP2 family protein [K09474; EC 3.1.3.2]
RAM11_10520: phosphatase PAP2 family protein [K09474; EC 3.1.3.2]
cpxA (RAM11_11075): envelope stress sensor histidine kinase CpxA [K07640; EC 2.7.13.3]
RAM11_11080: response regulator [K07662]
RAM11_11870: response regulator transcription factor [K07661]
pmrB (RAM11_05325): two-component system sensor histidine kinase PmrB [K07643; EC 2.7.13.3]
pmrA (RAM11_05320): two-component system response regulator PmrA [K07771]
RAM11_08300: heavy metal sensor histidine kinase [K07644; EC 2.7.13.3]
RAM11_08305: heavy metal response regulator transcription factor [K07665]
flhD (RAM11_01375): flagellar transcriptional regulator FlhD [K02403]
flhC (RAM11_01380): flagellar transcriptional regulator FlhC [K02402]
RAM11_01365: flagellin [K02406]
RAM11_01370: RNA polymerase sigma factor FliA [K02405]
motA (RAM11_01385): flagellar motor stator protein MotA [K02556]
dnaA (RAM11_00005): chromosomal replication initiator protein DnaA [K02313]
mprF (RAM11_03595): bifunctional lysylphosphatidylglycerol flippase/synthetase MprF [K14205; EC 2.3.2.3]
RAM11_11865: ATP-binding protein [K18072; EC 2.7.13.3]
RAM11_00790: VanW family protein [K18346]
RAM11_08385: TonB-dependent siderophore receptor [K19611]
RAM11_03925: sensor histidine kinase [K07700; EC 2.7.13.3]
RAM11_03930: response regulator [K07702]
citC (RAM11_03910): [citrate (pro-3S)-lyase] ligase [K01910; EC 6.2.1.22]
citD (RAM11_03905): citrate lyase acyl carrier protein [K01646]
citE (RAM11_03900): citrate (pro-3S)-lyase subunit beta [K01644; EC 4.1.3.34]
citF (RAM11_03895): citrate lyase subunit alpha [K01643; EC 2.8.3.10]
citX (RAM11_03890): citrate lyase holo-[acyl-carrier protein] synthase [K05964; EC 2.7.7.61]
citG (RAM11_03990): triphosphoribosyl-dephospho-CoA synthase CitG [K05966; EC 2.4.2.52]
dcuS (RAM11_10810): DcuS/MalK family sensor histidine kinase [K11614; EC 2.7.13.3]
RAM11_10815: response regulator [K11615]
RAM11_10805: NADP-dependent malic enzyme [K00027; EC 1.1.1.38]
RAM11_10800: 2-hydroxycarboxylate transporter family protein [K11616]
narX (RAM11_00185): nitrate/nitrite two-component system sensor histidine kinase NarX [K07673; EC 2.7.13.3]
narL (RAM11_00190): two-component system response regulator NarL [K07684]
fdxH (RAM11_02275): formate dehydrogenase subunit beta [K08349]
RAM11_11410: hypothetical protein [K00246]
frdD (RAM11_11415): fumarate reductase subunit FrdD [K00247]
csrA (RAM11_10705): carbon storage regulator CsrA [K03563]
glnD (RAM11_03610): bifunctional uridylyltransferase/uridylyl-removing protein GlnD [K00990; EC 2.7.7.59]
glnB (RAM11_11830): nitrogen regulatory protein P-II [K04751]
glnL (RAM11_03425): nitrogen regulation protein NR(II) [K07708; EC 2.7.13.3]
glnG (RAM11_03430): nitrogen regulation protein NR(I) [K07712]
glnA (RAM11_03420): glutamate--ammonia ligase [K01915; EC 6.3.1.2]
RAM11_10615: RNA polymerase factor sigma-54 [K03092]
RAM11_09740: amino acid ABC transporter ATP-binding protein [K10004; EC 7.4.2.1]
RAM11_09735: ABC transporter permease subunit [K10002]
RAM11_09730: amino acid ABC transporter permease [K10003]
RAM11_09725: glutamate/aspartate ABC transporter substrate-binding protein [K10001]
crp (RAM11_11320): cAMP-activated global transcriptional regulator CRP [K10914]
RAM11_10445: cytochrome ubiquinol oxidase subunit I [K00425; EC 7.1.1.7]
cydB (RAM11_10440): cytochrome d ubiquinol oxidase subunit II [K00426; EC 7.1.1.7]
tolC (RAM11_10495): outer membrane channel protein TolC [K12340]
flgM (RAM11_01455): flagellar biosynthesis anti-sigma factor FlgM [K02398]
